Mitophagy - yeast in Brettanomyces bruxellensis
Subsystem of Dekkera_bruxellensis (Yeast-Species-GEMs, originalModels), a genome-scale metabolic model of Brettanomyces bruxellensis. It holds 16 reactions and 1 gene.

1. PI 4-P 5-kinase (1-16:0, 2-16:1), nucleus, EC 2.7.1.68
   ATP + 1-phosphatidyl-1D-myo-inositol 4-phosphate (1-16:0, 2-16:1) => ADP + H+ + 1-phosphatidyl-1D-myo-inositol 4,5-bisphosphate (1-16:0, 2-16:1)  (nucleus)
   Genes: MSS4

2. PI 4-P 5-kinase (1-16:1, 2-16:1), nucleus, EC 2.7.1.68
   ATP + 1-phosphatidyl-1D-myo-inositol 4-phosphate (1-16:1, 2-16:1) => ADP + H+ + 1-phosphatidyl-1D-myo-inositol 4,5-bisphosphate (1-16:1, 2-16:1)  (nucleus)
   Genes: MSS4

3. PI 4-P 5-kinase (1-18:0, 2-16:1), nucleus, EC 2.7.1.68
   ATP + 1-phosphatidyl-1D-myo-inositol 4-phosphate (1-18:0, 2-16:1) => ADP + H+ + 1-phosphatidyl-1D-myo-inositol 4,5-bisphosphate (1-18:0, 2-16:1)  (nucleus)
   Genes: MSS4

4. PI 4-P 5-kinase (1-18:1, 2-16:1), nucleus, EC 2.7.1.68
   ATP + 1-phosphatidyl-1D-myo-inositol 4-phosphate (1-18:1, 2-16:1) => ADP + H+ + 1-phosphatidyl-1D-myo-inositol 4,5-bisphosphate (1-18:1, 2-16:1)  (nucleus)
   Genes: MSS4

5. PI 4-P 5-kinase (1-16:0, 2-18:1), nucleus, EC 2.7.1.68
   ATP + 1-phosphatidyl-1D-myo-inositol 4-phosphate (1-16:0, 2-18:1) => ADP + H+ + 1-phosphatidyl-1D-myo-inositol 4,5-bisphosphate (1-16:0, 2-18:1)  (nucleus)
   Genes: MSS4

6. PI 4-P 5-kinase (1-16:1, 2-18:1), nucleus, EC 2.7.1.68
   ATP + 1-phosphatidyl-1D-myo-inositol 4-phosphate (1-16:1, 2-18:1) => ADP + H+ + 1-phosphatidyl-1D-myo-inositol 4,5-bisphosphate (1-16:1, 2-18:1)  (nucleus)
   Genes: MSS4

7. PI 4-P 5-kinase (1-18:0, 2-18:1), nucleus, EC 2.7.1.68
   ATP + 1-phosphatidyl-1D-myo-inositol 4-phosphate (1-18:0, 2-18:1) => ADP + H+ + 1-phosphatidyl-1D-myo-inositol 4,5-bisphosphate (1-18:0, 2-18:1)  (nucleus)
   Genes: MSS4

8. PI 4-P 5-kinase (1-18:1, 2-18:1), nucleus, EC 2.7.1.68
   ATP + 1-phosphatidyl-1D-myo-inositol 4-phosphate (1-18:1, 2-18:1) => ADP + H+ + 1-phosphatidyl-1D-myo-inositol 4,5-bisphosphate (1-18:1, 2-18:1)  (nucleus)
   Genes: MSS4

9. PI 4-P 5-kinase (1-16:0, 2-16:1), cell envelope, EC 2.7.1.68
   ATP + 1-phosphatidyl-1D-myo-inositol 4-phosphate (1-16:0, 2-16:1) => H+ + ADP + 1-phosphatidyl-1D-myo-inositol 4,5-bisphosphate (1-16:0, 2-16:1)  (cell envelope)
   Genes: MSS4

10. PI 4-P 5-kinase (1-16:1, 2-16:1), cell envelope, EC 2.7.1.68
   ATP + 1-phosphatidyl-1D-myo-inositol 4-phosphate (1-16:1, 2-16:1) => H+ + ADP + 1-phosphatidyl-1D-myo-inositol 4,5-bisphosphate (1-16:1, 2-16:1)  (cell envelope)
   Genes: MSS4

11. PI 4-P 5-kinase (1-18:0, 2-16:1), cell envelope, EC 2.7.1.68
   ATP + 1-phosphatidyl-1D-myo-inositol 4-phosphate (1-18:0, 2-16:1) => H+ + ADP + 1-phosphatidyl-1D-myo-inositol 4,5-bisphosphate (1-18:0, 2-16:1)  (cell envelope)
   Genes: MSS4

12. PI 4-P 5-kinase (1-18:1, 2-16:1), cell envelope, EC 2.7.1.68
   ATP + 1-phosphatidyl-1D-myo-inositol 4-phosphate (1-18:1, 2-16:1) => H+ + ADP + 1-phosphatidyl-1D-myo-inositol 4,5-bisphosphate (1-18:1, 2-16:1)  (cell envelope)
   Genes: MSS4

13. PI 4-P 5-kinase (1-16:0, 2-18:1), cell envelope, EC 2.7.1.68
   ATP + 1-phosphatidyl-1D-myo-inositol 4-phosphate (1-16:0, 2-18:1) => H+ + ADP + 1-phosphatidyl-1D-myo-inositol 4,5-bisphosphate (1-16:0, 2-18:1)  (cell envelope)
   Genes: MSS4

14. PI 4-P 5-kinase (1-16:1, 2-18:1), cell envelope, EC 2.7.1.68
   ATP + 1-phosphatidyl-1D-myo-inositol 4-phosphate (1-16:1, 2-18:1) => H+ + ADP + 1-phosphatidyl-1D-myo-inositol 4,5-bisphosphate (1-16:1, 2-18:1)  (cell envelope)
   Genes: MSS4

15. PI 4-P 5-kinase (1-18:0, 2-18:1), cell envelope, EC 2.7.1.68
   ATP + 1-phosphatidyl-1D-myo-inositol 4-phosphate (1-18:0, 2-18:1) => H+ + ADP + 1-phosphatidyl-1D-myo-inositol 4,5-bisphosphate (1-18:0, 2-18:1)  (cell envelope)
   Genes: MSS4

16. PI 4-P 5-kinase (1-18:1, 2-18:1), cell envelope, EC 2.7.1.68
   ATP + 1-phosphatidyl-1D-myo-inositol 4-phosphate (1-18:1, 2-18:1) => H+ + ADP + 1-phosphatidyl-1D-myo-inositol 4,5-bisphosphate (1-18:1, 2-18:1)  (cell envelope)
   Genes: MSS4